Organism: Elaeis guineensis
Source: OilpalmCyc enzyme list, placed on PMN pathways by enzyme name (computationally predicted pathway/genome database)

Reactions in order:
1. (1S,2R)-1-C-(indol-3-yl)glycerol 3-phosphate => indole + D-glyceraldehyde 3-phosphate (EC 4.1.2.8)
   enzyme: indoleglycerol phosphate aldolase, encoded by p5.00_sc00127_p0067, p5.00_sc00072_p0033, p5.00_sc00072_p0034
2. indole + dioxygen + a reduced [NADPH-hemoprotein reductase] => indolin-2-one + an oxidized [NADPH-hemoprotein reductase] + H2O (EC 1.14.14.153)
   enzyme: indole monooxygenase, encoded by p5.00_sc00051_p0060
3. indolin-2-one + dioxygen + a reduced [NADPH-hemoprotein reductase] => 3-hydroxyindolin-2-one + an oxidized [NADPH-hemoprotein reductase] + H2O (EC 1.14.14.157)
   no enzyme is linked to this step in the database
4. 3-hydroxyindolin-2-one + dioxygen + a reduced [NADPH-hemoprotein reductase] => HBOA + an oxidized [NADPH-hemoprotein reductase] + H2O (EC 1.14.14.109)
   no enzyme is linked to this step in the database
5. HBOA + dioxygen + a reduced [NADPH-hemoprotein reductase] => DIBOA + an oxidized [NADPH-hemoprotein reductase] + H2O + H+ (EC 1.14.14.110)
   no enzyme is linked to this step in the database
6. UDP-α-D-glucose + DIBOA => DIBOA-β-D-glucoside + UDP (EC 2.4.1.202)
   enzyme: DIBOA 2-D-glucosyltransferase, encoded by p5.00_sc29147_p0001, p5.00_sc00151_p0030, p5.00_sc00084_p0095

Genes (7): p5.00_sc00127_p0067, p5.00_sc00072_p0033, p5.00_sc00072_p0034, p5.00_sc00051_p0060, p5.00_sc29147_p0001, p5.00_sc00151_p0030, p5.00_sc00084_p0095

The pathway described above is: DIBOA-glucoside biosynthesis

Identifier: PWY-6949
Synonyms: DIBOA biosynthesis; DIBOA-Glc biosynthesis
Pathway class: Phytoalexin Biosynthesis
Linked pathways: DIMBOA-glucoside biosynthesis
Expected taxonomic range: Magnoliopsida
Expected taxonomic range: Magnoliopsida
References: PMID 11556781, 10385992, 12620350, 9235894, 18192444, 19577780, 10804466, 12239364

Summary (from the reference record of this pathway):
General Background Benzoxazinoids were identified in the early 1960s as secondary metabolites of the grasses (including the major agricultural crops maize (Zea mays), wheat (Triticum aestivum), and rye (Secale cereale)) that function as natural pesticides and exhibit allelopathic properties [PMID 10804466]. Benzoxazinoids are synthesized in two subfamilies of the Poaceae and sporadically in single species of the dicots [PMID 19577780]. They play an important role in defense against pests such as insects, pathogenic fungi and bacteria. The most common benzoxazinoids are DIBOA and DIMBOA. Since the aglycone benzoxazinoids are autotoxic, they are stored in glucosylated forms that have reduced chemical reactivity [PMID 10804466]. The glucosides are stored in the vacuoles [PMID 12239364]. This allows the plants to store the toxic compounds in anticipation of pathogen attacks, prompting the suggestion to name these compounds "phytoanticipins". About This Pathway The synthesis of benzoxazinoids starts with the cleavage of indole-3-glycerol phosphate (an intermediate in tryptophan biosynthesis) to form indole. Indole is a volatile compound and can be used, in conjunction with several terpenoids, to form cocktails of volatile products that are used in parasitic defense [PMID 11556781]. However, indole can be directed to the pathway described here, where is it converted into benzoxazinoids by a series of cytochrome P450-dependent monooxygenases. In successive reactions catalyzed by Bx2, Bx3, Bx4 and Bx5 four oxygen atoms are introduced into the indole moiety, producing DIBOA, whichis glucosylated by the enzymes Bx8 and Bx9, forming DIBOA-β-D-glucoside. DIBOA is the main benzoxazinoid in barley. Some plants, like maize, continue by modifying DIBOA-β-D-glucoside into DIMBOA-β-D-glucoside. This is described in pathway DIMBOA-glucoside biosynthesis.
